# Exopolysaccharide biosynthesis - Gluconobacter albidus
KEGG pathway gal00543
Organism: Gluconobacter albidus (Prokaryotes > Bacteria > Alphaproteobacteria > Gluconobacter)
Genes are placed on KEGG's reference pathway by orthology. The organism may not use every step.
Class: Metabolism > Glycan biosynthesis and metabolism

[Genes]
- cysE (A0U94_11235): serine O-acetyltransferase [K00640; EC 2.3.1.30]
